Organism: Mycolicibacterium iranicum. Proteins placed by automatic annotation (unreviewed entries).

Member: 3-hydroxyisobutyrate dehydrogenase (EC 1.1.1.31). Genes: FHR72_001367 (A0A839Q4V1)
  3-hydroxy-2-methylpropanoate + NAD(+) = 2-methyl-3-oxopropanoate + NADH + H(+) [RHEA:17681]

Pathway: L-valine degradation (amino-acid degradation) in Mycolicibacterium iranicum.
